Amino acid metabolism > biosynthesis > glutamate family > glutamate-derived amino acids > arginine > argininosuccinate lyase
Triticum aestivum, MapMan bin assignment (PLAZA 5.0)

Identifier: 4.1.1.1.2.4
Parent bin: Amino acid metabolism > biosynthesis > glutamate family > glutamate-derived amino acids > arginine

Genes assigned to this bin (3):
- LOC123085657 (argininosuccinate lyase, chloroplastic)
- LOC123097688 (argininosuccinate lyase, chloroplastic)
- TraesCS4B03G0522600
